A KEGG organism pathway
Organism: Candidatus Pelagibacter sp. IMCC9063 (Prokaryotes > Bacteria > Alphaproteobacteria > Pelagibacter)
Projected from a reference pathway through KEGG orthologs, so not all of it need apply to this organism.

Reactions
  3-Oxopropanoate => Acetyl-CoA. 3-Oxopropanoate + CoA + NAD+ <=> Acetyl-CoA + CO2 + NADH + H+ (R00705, EC 1.2.1.18, 1.2.1.27). Catalysed by malonate-semialdehyde dehydrogenase (acetylating) / methylmalonate-semialdehyde dehydrogenase: SAR11G3_00476.
  3-Oxopropanoate => Acetyl-CoA. 3-Oxopropanoate + CoA + NADP+ <=> Acetyl-CoA + CO2 + NADPH + H+ (R00706, EC 1.2.1.18). Catalysed by malonate-semialdehyde dehydrogenase (acetylating) / methylmalonate-semialdehyde dehydrogenase: SAR11G3_00476.
  3-Oxopropanoate <=> beta-Alanine. L-Alanine + 3-Oxopropanoate <=> Pyruvate + beta-Alanine (R00907, EC 2.6.1.18). Catalysed by beta-alanine--pyruvate transaminase: SAR11G3_00289.
  beta-Alanine => Pantothenate. ATP + (R)-Pantoate + beta-Alanine <=> AMP + Diphosphate + Pantothenate (R02473, EC 6.3.2.1). Catalysed by pantoate--beta-alanine ligase: SAR11G3_01195.
  Malonyl-CoA => Acetyl-CoA. Malonyl-CoA <=> Acetyl-CoA + CO2 (R00233, EC 4.1.1.9). Catalysed by malonyl-CoA decarboxylase: SAR11G3_00882.

This pathway is beta-Alanine metabolism - Candidatus Pelagibacter sp. IMCC9063.
KEGG pathway pel00410
Class: Metabolism > Metabolism of other amino acids
